Organism: Mucilaginibacter limnophilus. Proteins placed by automatic annotation (unreviewed entries).

Sub-pathway: isopentenyl diphosphate from 1-deoxy-D-xylulose 5-phosphate
Step 1 of 6: 1-deoxy-D-xylulose-5-phosphate reductoisomerase (EC 1.1.1.267). Genes: dxr (EOD41_02355, A0A437MYP5)
  2-C-methyl-D-erythritol 4-phosphate + NADP(+) = 1-deoxy-D-xylulose 5-phosphate + NADPH + H(+) [RHEA:13717]
Step 2 of 6: 2-C-methyl-D-erythritol 4-phosphate cytidylyltransferase (EC 2.7.7.60). Genes: ispD (EOD41_18275, A0A437MK26)
  2-C-methyl-D-erythritol 4-phosphate + CTP + H(+) = 4-CDP-2-C-methyl-D-erythritol + diphosphate [RHEA:13429]
Step 3 of 6: 4-(cytidine 5'-diphospho)-2-C-methyl-D-erythritol kinase (EC 2.7.1.148). Genes: ispE (EOD41_18590, A0A437MKH0)
  4-CDP-2-C-methyl-D-erythritol + ATP = 4-CDP-2-C-methyl-D-erythritol 2-phosphate + ADP + H(+) [RHEA:18437]
Step 4 of 6: 2-C-methyl-D-erythritol 2,4-cyclodiphosphate synthase (EC 4.6.1.12). Genes: ispF (EOD41_07835, A0A3S2WZX4)
  4-CDP-2-C-methyl-D-erythritol 2-phosphate = 2-C-methyl-D-erythritol 2,4-cyclic diphosphate + CMP [RHEA:23864]
Step 5 of 6: (E)-4-hydroxy-3-methylbut-2-enyl-diphosphate synthase (flavodoxin) (EC 1.17.7.3); (E)-4-hydroxy-3-methylbut-2-enyl-diphosphate synthase (ferredoxin) (EC 1.17.7.1). Genes: ispG (EOD41_13550, A0A437MQT6)
  (2E)-4-hydroxy-3-methylbut-2-enyl diphosphate + oxidized [flavodoxin] + H2O + 2 H(+) = 2-C-methyl-D-erythritol 2,4-cyclic diphosphate + reduced [flavodoxin] [RHEA:43604]
  (2E)-4-hydroxy-3-methylbut-2-enyl diphosphate + 2 oxidized [2Fe-2S]-[ferredoxin] + H2O = 2-C-methyl-D-erythritol 2,4-cyclic diphosphate + 2 reduced [2Fe-2S]-[ferredoxin] + H(+) [RHEA:26119]

Pathway: isopentenyl diphosphate biosynthesis via DXP pathway (isoprenoid biosynthesis) in Mucilaginibacter limnophilus.
